Lanosterol biosynthesis in Lachancea fermentati

Class: Terpene metabolism. Proteins placed by automatic annotation (unreviewed entries).

Sub-pathway: lanosterol from farnesyl diphosphate
Step 1 of 3: squalene synthase (EC 2.5.1.21). Genes: LAFE_0G06854G (A0A1G4MH81)
  2 (2E,6E)-farnesyl diphosphate + NADPH + H(+) = squalene + 2 diphosphate + NADP(+) [RHEA:32295]
  2 (2E,6E)-farnesyl diphosphate + NADH + H(+) = squalene + 2 diphosphate + NAD(+) [RHEA:32299]
Step 2 of 3: squalene monooxygenase (EC 1.14.14.17). Genes: LAFE_0A06744G (A0A1G4M6Y1)
  squalene + reduced [NADPH--hemoprotein reductase] + O2 = (S)-2,3-epoxysqualene + oxidized [NADPH--hemoprotein reductase] + H2O + H(+) [RHEA:25282]
